Organism: Acinetobacter guerrae. Proteins placed by automatic annotation (unreviewed entries).

Sub-pathway: prephenate from chorismate
Step 1 of 1: chorismate mutase (EC 5.4.99.5); prephenate dehydratase (EC 4.2.1.51). Genes: pheA (D7V21_13585, A0A3A8ES45)
  chorismate = prephenate [RHEA:13897]
  prephenate + H(+) = 3-phenylpyruvate + CO2 + H2O [RHEA:21648]

Pathway: prephenate biosynthesis (metabolic intermediate biosynthesis) in Acinetobacter guerrae.
